Pentose phosphate pathway in Acrocarpospora macrocephala

Class: Carbohydrate degradation. Proteins placed by automatic annotation (unreviewed entries).

Sub-pathway: D-glyceraldehyde 3-phosphate and beta-D-fructose 6-phosphate from D-ribose 5-phosphate and D-xylulose 5-phosphate (non-oxidative stage)
Step 2 of 3: transaldolase (EC 2.2.1.2). Genes: tal1 (Amac_049190, A0A5M3WSZ0)
  D-sedoheptulose 7-phosphate + D-glyceraldehyde 3-phosphate = D-erythrose 4-phosphate + beta-D-fructose 6-phosphate [RHEA:17053]

Sub-pathway: D-ribulose 5-phosphate from D-glucose 6-phosphate (oxidative stage)
Step 1 of 3: glucose-6-phosphate dehydrogenase (NADP(+)) (EC 1.1.1.49); glucose-6-phosphate dehydrogenase [NAD(P)(+)] (EC 1.1.1.363). Genes: zwf (Amac_049210, A0A5M3WQZ1)
  D-glucose 6-phosphate + NADP(+) = 6-phospho-D-glucono-1,5-lactone + NADPH + H(+) [RHEA:15841]
Step 2 of 3: 6-phosphogluconolactonase (EC 3.1.1.31). Genes: pgl (Amac_049230, A0A5M3WS53)
  6-phospho-D-glucono-1,5-lactone + H2O = 6-phospho-D-gluconate + H(+) [RHEA:12556]
Step 3 of 3: phosphogluconate dehydrogenase (NADP(+)-dependent, decarboxylating) (EC 1.1.1.44). Genes: gnd (Amac_000780, A0A5M3WHA1)
  6-phospho-D-gluconate + NADP(+) = D-ribulose 5-phosphate + CO2 + NADPH [RHEA:10116]
